A KEGG organism pathway
Organism: Sinorhizobium sp. CCBAU 05631 (Prokaryotes > Bacteria > Alphaproteobacteria > Sinorhizobium)
The steps and any description are KEGG's general ones. This genome's genes are matched to them by orthology.

Interactions and regulation (reference wiring, genes placed by orthology)
Sulfate/Thiosulfate is linked to the complex of SS05631_b60210 [cysA] + SS05631_b60200 [cysW] + SS05631_b60190 [cysU] (relation type not given).
Orthophosphate is linked to the complex of SS05631_c01340 [pstB] + SS05631_c01330 [pstA] + SS05631_c01320 [pstC] + SS05631_c01310 [pstS] (relation type not given).
Nitrate/Nitrite/Cyanate is linked to the complex of SS05631_b59310 [nrtC] + SS05631_b59300 [nrtB] + SS05631_b59280 [nrtA] (relation type not given).
Orthophosphoric monoester is linked to the complex of SS05631_b58360 [phnC] + SS05631_b58380 [phnE]/SS05631_b58390 [phnE] + SS05631_b58370 [phnD] (relation type not given).
Capsular polysaccharide is linked to the complex of SS05631_b61630 [kpsM]/SS05631_b61730 [kpsM] + SS05631_b61640 [kpsT] + SS05631_b61650 [kpsE] (relation type not given).
Alkanesulfonate is linked to the complex of SS05631_c26730 [ssuB] + SS05631_c26740 [ssuC] + SS05631_c26760 [ssuA] (relation type not given).
Octopine/Nopaline is linked to the complex of SS05631_c28690 [occP] + SS05631_c28670 [occQ] + SS05631_c28660 [occM] + SS05631_c28680 [occT] (relation type not given).
Lipo-oligosaccharide is linked to the complex of SS05631_a43120 [nodI] + SS05631_a43110 [nodJ]/SS05631_a48570 [nodJ] (relation type not given).
Spermidine/Putrescine is linked to the complex of SS05631_c22990 [potA] + SS05631_c23010 [potB] + SS05631_c23020 [potC] + SS05631_c05670 [potD]/SS05631_c23000 [potD] (relation type not given).
Thiamine is linked to the complex of SS05631_c36700 [thiQ] + SS05631_c36690 [thiP] + SS05631_c36680 [thiB] (relation type not given).
Fe3+ is linked to the complex of SS05631_c13120 [afuC]/SS05631_c21160 [afuC]/SS05631_a42270 [afuC] + SS05631_a42260 [afuB]/SS05631_c21170 [afuB]/SS05631_c03860 [afuB] + SS05631_a42280 [afuA] group (SS05631_a42280 [afuA], SS05631_c21180 [afuA], SS05631_c04100 [afuA], SS05631_b54110 [afuA]) (relation type not given).
Molybdate is linked to the complex of SS05631_c27850 [modC] + SS05631_c27840 [modB] + SS05631_c27830 [modA] (relation type not given).
L-Cystine is linked to the complex of SS05631_c36970 [tcyC] + SS05631_c36960 [tcyB] + SS05631_c36950 [tcyA] (relation type not given).
L-Amino acid is linked to the complex of SS05631_c12570 [aapP] + SS05631_c12580 [aapM] + SS05631_c12590 [aapQ] + SS05631_c12600 [aapJ] (relation type not given).
Lipoprotein is linked to the complex of SS05631_c10390 [lolD] + SS05631_c10380 [lolC_E_F] (relation type not given).
Putrescine is linked to the complex of SS05631_c03830 [potI] + SS05631_c03810 [potG] + SS05631_c03790 [potF] + SS05631_c03820 [potH] (relation type not given).
Lipopolysaccharide is linked to the complex of SS05631_c00190 [lptB] + SS05631_c08830 [lptG] + SS05631_c08840 [lptF] (relation type not given).
Heme is linked to the complex of SS05631_c36470 [ccmA] + SS05631_c36480 [ccmB] + SS05631_c36490 [ccmC] (relation type not given).
Maltose/Maltodextrin is linked to SS05631_b64330 [malK] group (SS05631_b64330 [malK], SS05631_b55800 [malK], SS05631_b56130 [malK], SS05631_a42750 [malK], SS05631_c39570 [malK], SS05631_c25780 [malK], SS05631_b58610 [malK], SS05631_b55290 [malK], SS05631_b54430 [msmX], SS05631_a47860 [msmX], SS05631_a42340 [msmX], SS05631_b52720 [msmX], SS05631_b52730 [msmX], SS05631_c09310 [msmX], SS05631_b60100 [msmX], SS05631_c26610 [msmX], SS05631_b57210 [msmX], SS05631_b53980 [msmX], SS05631_a42700 [msmX], SS05631_b56360 [msmX], SS05631_b56370 [msmX], SS05631_c37260 [msmX], SS05631_b58770 [msmX], SS05631_b60690 [msmX], SS05631_c19540 [msmX], SS05631_c35440 [msmX]) (relation type not given).
Betaine/Choline/L-Proline is linked to the complex of SS05631_c19940 [proV] group (SS05631_c19940 [proV], SS05631_c16500 [proV], SS05631_c31090 [proV], SS05631_c03950 [proV], SS05631_c24700 [proV]) + SS05631_c07740 [proW] group (SS05631_c07740 [proW], SS05631_c31080 [proW], SS05631_c16490 [proW], SS05631_c03960 [proW], SS05631_c24690 [proW]) + SS05631_c07730 [proX] group (SS05631_c07730 [proX], SS05631_c31070 [proX], SS05631_c19930 [proX], SS05631_c16480 [proX], SS05631_c03970 [proX], SS05631_a44550 [proX], SS05631_c24680 [proX]) (relation type not given).
Betaine/Choline/L-Proline is linked to the complex of SS05631_b58670 [opuA] + SS05631_b58660 [opuBD]/SS05631_b58680 [opuBD] + SS05631_b58690 [opuC] (relation type not given).
Galactose oligosaccharide/Cyclomaltodextrin/Maltodextrin is linked to SS05631_b64330 [malK] group (relation type not given).
L-Valine/L-Leucine/L-Isoleucine is linked to the complex of SS05631_c26830 [livF] group (SS05631_c26830 [livF], SS05631_b64200 [livF], SS05631_c22070 [livF], SS05631_b59120 [livF], SS05631_c33500 [livF], SS05631_a42090 [livF], SS05631_c26260 [livF]) + SS05631_c22060 [livG] group (SS05631_c22060 [livG], SS05631_b64190 [livG], SS05631_c26270 [livG], SS05631_b59130 [livG], SS05631_c33490 [livG], SS05631_c26840 [livG], SS05631_a42030 [livG]) + SS05631_c26850 [livM] group (SS05631_c26850 [livM], SS05631_b64180 [livM], SS05631_c22050 [livM], SS05631_b59140 [livM], SS05631_c33520 [livM], SS05631_a42050 [livM], SS05631_c26280 [livM]) + SS05631_c22040 [livH] group (SS05631_c22040 [livH], SS05631_b64170 [livH], SS05631_c26290 [livH], SS05631_b59150 [livH], SS05631_c08980 [livH], SS05631_c33510 [livH], SS05631_c26860 [livH], SS05631_a42040 [livH]) + SS05631_c22030 [livK] group (SS05631_c22030 [livK], SS05631_b64160 [livK], SS05631_c15960 [livK], SS05631_c26240 [livK], SS05631_b59160 [livK], SS05631_c06430 [livK], SS05631_c33480 [livK], SS05631_c26870 [livK], SS05631_b57460 [livK], SS05631_a42070 [livK], SS05631_a42080 [livK]) (relation type not given).
Melibiose/Raffinose/Isomaltotriose is linked to the complex of SS05631_b54430 [msmX] group (SS05631_b54430 [msmX], SS05631_a47860 [msmX], SS05631_a42340 [msmX], SS05631_b52720 [msmX], SS05631_b52730 [msmX], SS05631_c09310 [msmX], SS05631_b60100 [msmX], SS05631_c26610 [msmX], SS05631_b57210 [msmX], SS05631_b53980 [msmX], SS05631_a42700 [msmX], SS05631_b56360 [msmX], SS05631_b56370 [msmX], SS05631_c37260 [msmX], SS05631_b58770 [msmX], SS05631_b60690 [msmX], SS05631_c19540 [msmX], SS05631_c35440 [msmX]) + SS05631_a42760 [msmG]/SS05631_c39590 [msmG] + SS05631_a42770 [msmF]/SS05631_c39600 [msmF] + SS05631_a42780 [msmE]/SS05631_c39610 [msmE] (relation type not given).
Lactose/L-Arabinose is linked to the complex of SS05631_b50380 [lacK] + SS05631_b50400 [lacG] + SS05631_b50410 [lacF] + SS05631_b50420 [lacE] (relation type not given).
Mannitol/D-Sorbitol is linked to the complex of SS05631_b64330 [malK] group + SS05631_c25790 [smoG] + SS05631_c25800 [smoF] + SS05631_c25820 [smoE] (relation type not given).
D-Methionine is linked to the complex of SS05631_c27460 [metN] + SS05631_c27450 [metI] + SS05631_c27440 [metQ] (relation type not given).
Urea is linked to the complex of SS05631_b62350 [urtE] + SS05631_b62360 [urtD] + SS05631_b62370 [urtC] + SS05631_b62380 [urtB] + SS05631_b62390 [urtA] (relation type not given).
Sucrose/Maltose/alpha,alpha-Trehalose is linked to the complex of SS05631_c03580 [aglE] + SS05631_c03620 [aglK] group (SS05631_c03620 [aglK], SS05631_b54430 [msmX], SS05631_a47860 [msmX], SS05631_a42340 [msmX], SS05631_b52720 [msmX], SS05631_b52730 [msmX], SS05631_c09310 [msmX], SS05631_b60100 [msmX], SS05631_c26610 [msmX], SS05631_b57210 [msmX], SS05631_b53980 [msmX], SS05631_a42700 [msmX], SS05631_b56360 [msmX], SS05631_b56370 [msmX], SS05631_c37260 [msmX], SS05631_b58770 [msmX], SS05631_b60690 [msmX], SS05631_c19540 [msmX], SS05631_c35440 [msmX]) + SS05631_c03600 [aglG] + SS05631_c03590 [aglF] (relation type not given).
Digalacturonate is linked to the complex of SS05631_b56110 [aguG] + SS05631_b56120 [aguF] + SS05631_b56170 [aguE] (relation type not given).
Oligopeptide is linked to the complex of SS05631_b58190 [oppF] + SS05631_b58200 [oppC] + SS05631_b58210 [oppB] + SS05631_b58220 [oppA] (relation type not given).
Dipeptide/Heme/5-Aminolevulinate is linked to the complex of SS05631_c04170 [dppF] + SS05631_c04160 [dppD] + SS05631_c04150 [dppC] + SS05631_c04140 [dppB] + SS05631_c04130 [dppA] (relation type not given).
alpha,alpha-Trehalose/Maltose is linked to the complex of SS05631_b55800 [malK] group (SS05631_b64330 [malK], SS05631_b55800 [malK], SS05631_b56130 [malK], SS05631_a42750 [malK], SS05631_c39570 [malK], SS05631_c25780 [malK], SS05631_b58610 [malK], SS05631_b55290 [malK]) + SS05631_b64340 [thuG] + SS05631_b64350 [thuF] + SS05631_b64370 [thuE] (relation type not given).
Cellobiose is linked to SS05631_b54430 [msmX] group (relation type not given).
alpha-1,5-L-Arabinobiose/alpha-1,5-L-Arabinotriose/alpha-1,5-L-Arabinotetraose is linked to SS05631_b54430 [msmX] group (relation type not given).
Chitobiose is linked to SS05631_b54430 [msmX] group (relation type not given).
Phospholipid is linked to the complex of SS05631_c18410 [mlaF] + SS05631_c18420 [mlaE] + SS05631_c18400 [mlaD] (relation type not given).
D-Glucose/D-Mannose is linked to the complex of SS05631_b54430 [msmX] group + SS05631_c37250 [gtsC]/SS05631_c19550 [gtsC]/SS05631_c35450 [gtsC] + SS05631_c37240 [gtsB]/SS05631_c19560 [gtsB]/SS05631_c35460 [gtsB] + SS05631_b64140 [gtsA] group (SS05631_b64140 [gtsA], SS05631_c37230 [gtsA], SS05631_c19570 [gtsA], SS05631_c35470 [gtsA]) (relation type not given).
Adenosine/Inosine/Uridine is linked to the complex of SS05631_c39730 [bmpA]/SS05631_c14520 [bmpA] + SS05631_c38850 [nupC]/SS05631_c14510 [nupC] + SS05631_c38830 [nupA]/SS05631_c14490 [nupA] + SS05631_c38840 [nupB]/SS05631_c14500 [nupB] (relation type not given).
Zinc cation is linked to the complex of SS05631_c19410 [znuC] + SS05631_c19400 [znuB] + SS05631_c19420 [znuA] (relation type not given).
Fe2+/Manganese is linked to the complex of SS05631_c34720 [sitB] + SS05631_c34740 [sitD] + SS05631_c34730 [sitC] + SS05631_c34710 [sitA] (relation type not given).
D-Xylose is linked to the complex of SS05631_c25260 [xylG] + SS05631_c25250 [xylH] + SS05631_c25240 [xylF] (relation type not given).
AI-2/D-Ribose/D-Xylose is linked to the complex of SS05631_b53860 [rbsA] group (SS05631_b53860 [rbsA], SS05631_b63880 [rbsA], SS05631_c11040 [rbsA], SS05631_b51080 [rbsA], SS05631_b52070 [rbsA], SS05631_c28990 [rbsA], SS05631_b52510 [rbsA], SS05631_c37910 [rbsA], SS05631_b62320 [rbsA], SS05631_b49990 [rbsA], SS05631_a42440 [rbsA], SS05631_b50290 [rbsA]) + SS05631_c37920 [rbsC] group (SS05631_c37920 [rbsC], SS05631_b53850 [rbsC], SS05631_a42430 [rbsC], SS05631_b50300 [rbsC], SS05631_b50310 [rbsC], SS05631_c28980 [rbsC], SS05631_b52490 [rbsC], SS05631_b52500 [rbsC], SS05631_b62300 [rbsC], SS05631_b62310 [rbsC], SS05631_b57100 [rbsC], SS05631_b63870 [rbsC], SS05631_b49980 [rbsC], SS05631_b52040 [rbsC], SS05631_c11050 [rbsC], SS05631_b51090 [rbsC], SS05631_b51100 [rbsC]) + SS05631_c37900 [rbsB] group (SS05631_c37900 [rbsB], SS05631_b57070 [rbsB], SS05631_a42420 [rbsB], SS05631_b50280 [rbsB], SS05631_c29000 [rbsB], SS05631_b52520 [rbsB], SS05631_b62330 [rbsB], SS05631_b63860 [rbsB], SS05631_b49970 [rbsB], SS05631_b52060 [rbsB], SS05631_c11060 [rbsB], SS05631_b51070 [rbsB]) (relation type not given).
D-Galactofuranose is linked to the complex of SS05631_b57260 [ytfQ] + SS05631_b57250 [ytfR] + SS05631_b57240 [ytfT]/SS05631_b57230 [ytfT] (relation type not given).
Biotin is linked to the complex of SS05631_c05990 [bioN] + SS05631_c06000 [bioM] + SS05631_c05980 [bioY] (relation type not given).
D-Fructose is linked to the complex of SS05631_c01130 [frcA] + SS05631_c01120 [frcC] + SS05631_c01100 [frcB] (relation type not given).
D-Rhamnose is linked to the complex of SS05631_c02910 [rhaT] + SS05631_c02930 [rhaQ] + SS05631_c02920 [rhaP] + SS05631_c02900 [rhaS] (relation type not given).
Erythritol is linked to the complex of SS05631_b62730 [eryE] + SS05631_b62720 [eryF] + SS05631_b62750 [eryG] (relation type not given).
Biotin is linked to SS05631_c05980 [bioY] (relation type not given).
sn-Glycerol 3-phosphate is linked to the complex of SS05631_c41220 [ugpC] + SS05631_c41210 [ugpE] + SS05631_c41200 [ugpA] + SS05631_c41180 [ugpB] (relation type not given).
myo-Inositol is linked to the complex of SS05631_b54160 [inositol transport system ATP-binding protein] + SS05631_b54150 [inositol transport system permease protein] + SS05631_b54170 [inositol transport system substrate-binding protein] (relation type not given).
Glycerol is linked to the complex of SS05631_c34620 [glpS] + SS05631_c34650 [glpQ] + SS05631_c34640 [glpP] + SS05631_c34670 [glpV] + SS05631_c34630 [glpT] (relation type not given).

Genes
SS05631_b60180: Sulfate and thiosulfate binding protein CysP [K23163]
SS05631_b60190: Sulfate transport system permease protein CysT [K02046]
SS05631_b60200: Sulfate transport system permease protein CysW [K02047]
SS05631_b60210: Sulfate and thiosulfate import ATP-binding protein CysA [K02045; EC 7.3.2.3]
SS05631_b59280: Nitrate ABC transporter, nitrate-binding protein [K15576]
SS05631_b59300: Bicarbonate transport system permease protein [K15577]
SS05631_b59310: Nitrate ABC transporter, ATP-binding protein [K15578; EC 7.3.2.4]
SS05631_c26760: Alkanesulfonates-binding protein [K15553]
SS05631_c26740: Alkanesulfonates transport system permease protein [K15554]
SS05631_c26730: Alkanesulfonates ABC transporter ATP-binding protein [K15555; EC 7.6.2.14]
SS05631_c27830: Molybdenum ABC transporter, periplasmic molybdenum-binding protein ModA [K02020]
SS05631_c27840: Molybdenum transport system permease protein ModB [K02018]
SS05631_c27850: Molybdenum transport ATP-binding protein ModC [K02017; EC 7.3.2.5]
SS05631_a42280: ABC transporter, substrate-binding protein [K02012]
SS05631_c21180: Ferric iron ABC transporter, iron-binding protein [K02012]
SS05631_c04100: Ferric iron ABC transporter, iron-binding protein [K02012]
SS05631_b54110: ABC-type Fe3+ transport system, periplasmic component [K02012]
SS05631_a42260: ABC transporter, permease protein [K02011]
SS05631_c21170: Ferric iron ABC transporter, permease protein [K02011]
SS05631_c03860: Ferric iron ABC transporter, permease protein [K02011]
SS05631_c13120: Ferric iron ABC transporter, ATP-binding protein [K02010; EC 7.2.2.7]
SS05631_c21160: ABC transporter ATP-binding protein [K02010; EC 7.2.2.7]
SS05631_a42270: Putrescine transport ATP-binding protein PotA [K02010; EC 7.2.2.7]
SS05631_c36680: Thiamin ABC transporter, substrate-binding component [K02064]
SS05631_c36690: Thiamin ABC transporter, transmembrane component [K02063]
SS05631_c36700: Thiamin ABC transporter, ATPase component [K02062; EC 7.6.2.15]
SS05631_c05670: putative polyamine sensor NspS, involved in biofilm formation [K11069]
SS05631_c23000: ABC transporter, periplasmic spermidine putrescine-binding protein PotD [K11069]
SS05631_c23020: Spermidine Putrescine ABC transporter permease component potC [K11070]
SS05631_c23010: Spermidine Putrescine ABC transporter permease component PotB [K11071]
SS05631_c22990: Putrescine transport ATP-binding protein PotA [K11072; EC 7.6.2.11]
SS05631_c03790: Putrescine ABC transporter putrescine-binding protein PotF [K11073]
SS05631_c03830: Putrescine transport system permease protein PotI [K11074]
SS05631_c03820: Putrescine transport system permease protein PotH [K11075]
SS05631_c03810: Putrescine transport ATP-binding protein PotG [K11076; EC 7.6.2.16]
SS05631_c07730: L-proline glycine betaine binding ABC transporter protein ProX [K02002]
SS05631_c31070: Histidine ABC transporter, histidine-binding protein [K02002]
SS05631_c19930: L-proline glycine betaine binding ABC transporter protein ProX [K02002]
SS05631_c16480: L-proline glycine betaine binding ABC transporter protein ProX [K02002]
SS05631_c03970: L-proline glycine betaine binding ABC transporter protein ProX [K02002]
SS05631_a44550: L-proline glycine betaine binding ABC transporter protein ProX [K02002]
SS05631_c24680: L-proline glycine betaine binding ABC transporter protein ProX [K02002]
SS05631_c07740: L-proline glycine betaine ABC transport system permease protein ProW [K02001]
SS05631_c31080: L-proline glycine betaine ABC transport system permease protein ProW [K02001]
SS05631_c16490: L-proline glycine betaine ABC transport system permease protein ProW [K02001]
SS05631_c03960: L-proline glycine betaine ABC transport system permease protein ProW [K02001]
SS05631_c24690: L-proline glycine betaine ABC transport system permease protein ProW [K02001]
SS05631_c19940: L-proline glycine betaine ABC transport system permease protein ProV [K02000; EC 7.6.2.9]
SS05631_c16500: L-proline glycine betaine ABC transport system permease protein ProV [K02000; EC 7.6.2.9]
SS05631_c31090: L-proline glycine betaine ABC transport system permease protein ProV [K02000; EC 7.6.2.9]
SS05631_c03950: L-proline glycine betaine ABC transport system permease protein ProV [K02000; EC 7.6.2.9]
SS05631_c24700: L-proline glycine betaine ABC transport system permease protein ProV [K02000; EC 7.6.2.9]
SS05631_b58690: Osmoprotectant ABC transporter binding protein YehZ [K05845]
SS05631_b58660: L-proline glycine betaine ABC transport system permease protein ProW [K05846]
SS05631_b58680: L-proline glycine betaine ABC transport system permease protein ProW [K05846]
SS05631_b58670: L-proline glycine betaine ABC transport system permease protein ProV [K05847; EC 7.6.2.9]
SS05631_b64330: Maltose/maltodextrin transport ATP-binding protein MalK [K10111; EC 7.5.2.-]
SS05631_b55800: Various polyols ABC transporter, ATP-binding component [K10111; EC 7.5.2.-]
SS05631_b56130: Various polyols ABC transporter, ATP-binding component [K10111; EC 7.5.2.-]
SS05631_a42750: N-Acetyl-D-glucosamine ABC transport system ATP-binding protein [K10111; EC 7.5.2.-]
SS05631_c39570: N-Acetyl-D-glucosamine ABC transport system ATP-binding protein [K10111; EC 7.5.2.-]
SS05631_c25780: Various polyols ABC transporter, ATP-binding component [K10111; EC 7.5.2.-]
SS05631_b58610: Maltose/maltodextrin transport ATP-binding protein MalK [K10111; EC 7.5.2.-]
SS05631_b55290: Maltose maltodextrin transport ATP-binding protein malK [K10111; EC 7.5.2.-]
SS05631_b54430: Maltose/maltodextrin transport ATP-binding protein MalK [K10112; EC 7.5.2.-]
SS05631_a47860: Glycerol-3-phosphate ABC transporter, ATP-binding protein UgpC [K10112; EC 7.5.2.-]
SS05631_a42340: Glycerol-3-phosphate ABC transporter, ATP-binding protein UgpC [K10112; EC 7.5.2.-]
SS05631_b52720: Nucleoside ABC transporter, permease protein 1 [K10112; EC 7.5.2.-]
SS05631_b52730: Nucleoside ABC transporter, permease protein 1 [K10112; EC 7.5.2.-]
SS05631_c09310: Maltose/maltodextrin transport ATP-binding protein MalK [K10112; EC 7.5.2.-]
SS05631_b60100: Maltose/maltodextrin transport ATP-binding protein MalK [K10112; EC 7.5.2.-]
SS05631_c26610: Maltose/maltodextrin transport ATP-binding protein MalK [K10112; EC 7.5.2.-]
SS05631_b57210: putative ABC transporter ATP-binding protein y4oS [K10112; EC 7.5.2.-]
SS05631_b53980: Glycerol-3-phosphate ABC transporter, ATP-binding protein UgpC [K10112; EC 7.5.2.-]
SS05631_a42700: Maltose/maltodextrin transport ATP-binding protein MalK [K10112; EC 7.5.2.-]
SS05631_b56360: putative erythritol ABC transporter 1, ATP-binding component 1 [K10112; EC 7.5.2.-]
SS05631_b56370: putative erythritol ABC transporter 1, ATP-binding component 2 [K10112; EC 7.5.2.-]
SS05631_c37260: Putrescine transport ATP-binding protein PotG [K10112; EC 7.5.2.-]
SS05631_b58770: putative ATP-binding component of ABC transporter [K10112; EC 7.5.2.-]
SS05631_b60690: Maltose/maltodextrin transport ATP-binding protein MalK [K10112; EC 7.5.2.-]
SS05631_c19540: Nucleoside ABC transporter, permease protein 1 [K10112; EC 7.5.2.-]
SS05631_c35440: Putrescine transport ATP-binding protein PotG [K10112; EC 7.5.2.-]
SS05631_a42780: N-Acetyl-D-glucosamine ABC transport system, sugar-binding protein [K10117]
SS05631_c39610: N-Acetyl-D-glucosamine ABC transport system, sugar-binding protein [K10117]
SS05631_a42770: N-Acetyl-D-glucosamine ABC transport system, permease protein 1 [K10118]
SS05631_c39600: N-Acetyl-D-glucosamine ABC transport system, permease protein 1 [K10118]
SS05631_a42760: N-Acetyl-D-glucosamine ABC transport system, permease protein 2 [K10119]
SS05631_c39590: N-Acetyl-D-glucosamine ABC transport system, permease protein 2 [K10119]
SS05631_b50420: ABC transporter sugar binding protein [K10188]
SS05631_b50410: Inositol transport system permease protein [K10189]
SS05631_b50400: Glycerol-3-phosphate ABC transporter, permease protein UgpE [K10190]
SS05631_b50380: Various polyols ABC transporter, ATP-binding component [K10191]
SS05631_c25820: Various polyols ABC transporter, periplasmic substrate-binding protein [K10227]
SS05631_c25800: Various polyols ABC transporter, permease component 1 [K10228]
SS05631_c25790: Various polyols ABC transporter, permease component 2 [K10229]
SS05631_c03580: Alpha-glucosides-binding periplasmic protein AglE precursor [K10232]
SS05631_c03590: ABC alpha-glucoside transporter, inner membrane subunit AglF [K10233]
SS05631_c03600: Alpha-glucoside transport system permease protein AglG [K10234]
SS05631_c03620: Alpha-glucoside transport ATP-binding protein AglK [K10235]
SS05631_b56170: ABC transporter, substrate binding protein [K17241]
SS05631_b56120: sugar ABC transport system, permease protein [K17242]
SS05631_b56110: Inositol transport system permease protein [K17243]
SS05631_b64370: Maltose/maltodextrin ABC transporter, substrate binding periplasmic protein MalE [K10236]
SS05631_b64350: Maltose/maltodextrin ABC transporter, permease protein MalF [K10237]
SS05631_b64340: Maltose/maltodextrin ABC transporter, permease protein MalG [K10238]
SS05631_c25160: sugar ABC transporter, periplasmic sugar-binding protein [K10546]
SS05631_c25140: Sugar ABC transporter permease protein [K10547]
SS05631_c25150: ABC transporter ATP-binding protein [K10548; EC 7.5.2.-]
SS05631_c18400: ABC transporter, substrate binding protein [K02067]
SS05631_c18420: ABC-type transport system involved in resistance to organic solvents, permease component USSDB6A [K02066]
SS05631_c18410: Methionine ABC transporter ATP-binding protein [K02065]
SS05631_c39730: putative nucleoside ABC transporter, substrate-binding component [K07335]
SS05631_c14520: Nucleoside ABC transporter, periplasmic nucleoside-binding protein [K07335]
SS05631_c38840: putative nucleoside ABC transporter, permease 1 component [K23535]
SS05631_c14500: Nucleoside ABC transporter, permease protein 1 [K23535]
SS05631_c38850: putative nucleoside ABC transporter, permease 2 component [K23536]
SS05631_c14510: putative deoxyribose-specific ABC transporter, permease protein [K23536]
SS05631_c38830: putative nucleoside ABC transporter, ATP-binding component [K23537]
SS05631_c14490: ABC transporter ATP-binding protein [K23537]
SS05631_b64140: ABC-type sugar transport system, periplasmic component [K17315]
SS05631_c37230: ABC-type sugar transport system, periplasmic component [K17315]
SS05631_c19570: ABC-type sugar transport system, periplasmic component [K17315]
SS05631_c35470: ABC-type sugar transport system, periplasmic component [K17315]
SS05631_c37240: SUGAR TRANSPORT SYSTEM PERMEASE protein [K17316]
SS05631_c19560: ABC transporter, permease protein [K17316]
SS05631_c35460: Maltose/maltodextrin ABC transporter, permease protein MalF [K17316]
SS05631_c37250: ABC-type sugar transport system, permease component [K17317]
SS05631_c19550: ABC-type sugar transport system, permease component [K17317]
SS05631_c35450: ABC-type sugar transport system, permease component [K17317]
SS05631_c37900: periplasmic ribose-binding protein, sugar ABC transporter [K10439]
SS05631_b57070: hypothetical protein [K10439]
SS05631_a42420: putative ABC transporter periplasmic-binding protein y4mI precursor [K10439]
SS05631_b50280: Ribose ABC transporter, periplasmic ribose-binding protein RbsB [K10439]
SS05631_c29000: Autoinducer 2 (AI-2) ABC transport system, periplasmic AI-2 binding protein LsrB [K10439]
SS05631_b52520: ABC transporter, substrate binding protein [K10439]
SS05631_b62330: binding protein component precursor of ABC ribose transporter [K10439]
SS05631_b63860: Ribose ABC transporter, periplasmic ribose-binding protein [K10439]
SS05631_b49970: Ribose ABC transporter, periplasmic ribose-binding protein RbsB [K10439]
SS05631_b52060: Ribose ABC transporter, periplasmic ribose-binding protein RbsB [K10439]
SS05631_c11060: putative fucose ABC transporter, substrate-binding component [K10439]
SS05631_b51070: Ribose ABC transporter, periplasmic ribose-binding protein RbsB [K10439]
SS05631_c37920: Ribose transport system permease protein rbsC [K10440]
SS05631_b53850: Ribose ABC transport system, permease protein RbsC [K10440]
SS05631_a42430: Ribose ABC transport system, permease protein RbsC [K10440]
SS05631_b50300: Ribose/xylose/arabinose/galactoside ABC-type transport systems, permease [K10440]
SS05631_b50310: Ribose/xylose/arabinose/galactoside ABC-type transport systems, permease [K10440]
SS05631_c28980: Ribose ABC transport system, permease protein RbsC [K10440]
SS05631_b52490: Ribose ABC transport system, permease protein RbsC [K10440]
SS05631_b52500: Ribose ABC transport system, permease protein RbsC [K10440]
SS05631_b62300: Ribose ABC transport system, permease protein RbsC [K10440]
SS05631_b62310: Ribose transport system permease protein rbsC [K10440]
SS05631_b57100: Ribose ABC transport system, permease protein RbsC [K10440]
SS05631_b63870: Ribose ABC transport system, permease protein RbsC [K10440]
SS05631_b49980: Xylose ABC transporter, permease protein XylH [K10440]
SS05631_b52040: Ribose ABC transport system, permease protein RbsC [K10440]
SS05631_c11050: Ribose ABC transport system, permease protein RbsC [K10440]
SS05631_b51090: Ribose ABC transport system, permease protein RbsC [K10440]
SS05631_b51100: Ribose ABC transport system, permease protein RbsC [K10440]
SS05631_b53860: ABC transporter, ATP-binding protein [K10441; EC 7.5.2.7]
SS05631_b63880: Ribose ABC transport system, ATP-binding protein RbsA [K10441; EC 7.5.2.7]
SS05631_c11040: Ribose ABC transport system, ATP-binding protein RbsA [K10441; EC 7.5.2.7]
SS05631_b51080: Ribose ABC transport system, ATP-binding protein RbsA [K10441; EC 7.5.2.7]
SS05631_b52070: Ribose ABC transport system, ATP-binding protein RbsA [K10441; EC 7.5.2.7]
SS05631_c28990: Ribose ABC transport system, ATP-binding protein RbsA [K10441; EC 7.5.2.7]
SS05631_b52510: Ribose ABC transport system, ATP-binding protein RbsA [K10441; EC 7.5.2.7]
SS05631_c37910: Ribose transport ATP-binding protein rbsA [K10441; EC 7.5.2.7]
SS05631_b62320: Ribose ABC transport system, ATP-binding protein RbsA [K10441; EC 7.5.2.7]
SS05631_b49990: D-xylose transport ATP-binding protein XylG [K10441; EC 7.5.2.7]
SS05631_a42440: Ribose ABC transport system, ATP-binding protein RbsA [K10441; EC 7.5.2.7]
SS05631_b50290: Ribose ABC transport system, ATP-binding protein RbsA [K10441; EC 7.5.2.7]
SS05631_b57260: putative sugar ABC transport system, periplasmic binding protein YtfQ precursor [K23508]
SS05631_b57240: putative sugar ABC transport system, permease protein YtfT [K23509]
SS05631_b57230: putative sugar ABC transport system, permease protein YjfF [K23509]
SS05631_b57250: putative sugar ABC transport system, ATP-binding protein YtfR [K10820; EC 7.5.2.9]
SS05631_c25240: Xylose ABC transporter, periplasmic xylose-binding protein XylF [K10543]
SS05631_c25250: Xylose ABC transporter, permease protein XylH [K10544]
SS05631_c25260: D-xylose transport ATP-binding protein XylG [K10545; EC 7.5.2.10]
SS05631_c01100: Fructose ABC transporter, substrate-binding component FrcB [K10552]
SS05631_c01120: Fructose ABC transporter, permease component FrcC [K10553]
SS05631_c01130: Fructose ABC transporter, ATP-binding component FrcA [K10554]
SS05631_c02900: putative L-rhamnose ABC transporter, substrate-binding component [K10559]
SS05631_c02920: putative L-rhamnose ABC transporter, transmembrane component 2 [K10560]
SS05631_c02930: putative L-rhamnose ABC transporter, transmembrane component 1 [K10561]
SS05631_c02910: putative L-rhamnose ABC transporter, ATP-binding component [K10562; EC 7.5.2.-]
SS05631_b62750: Ribose ABC transport system, periplasmic ribose-binding protein RbsB [K17202]
SS05631_b62720: Ribose ABC transport system, permease protein RbsC [K17203]
SS05631_b62730: Ribose ABC transport system, ATP-binding protein RbsA [K17204]
SS05631_b54170: Inositol transport system sugar-binding protein [K17213]
SS05631_b54150: Inositol transport system permease protein [K17214]
SS05631_b54160: Inositol transport system ATP-binding protein [K17215]
SS05631_c34670: Glycerol-3-phosphate ABC transporter, permease protein UgpA [K17321]
SS05631_c34640: Glycerol-3-phosphate ABC transporter, permease protein UgpA [K17322]
SS05631_c34650: Glycerol-3-phosphate ABC transporter, permease protein UgpE [K17323]
SS05631_c34620: Glycerol-3-phosphate ABC transporter, ATP-binding protein UgpC [K17324]
SS05631_c34630: Glycerol-3-phosphate ABC transporter, ATP-binding protein UgpC [K17325]
SS05631_c41180: Glycerol-3-phosphate ABC transporter, periplasmic glycerol-3-phosphate-binding protein [K05813]
SS05631_c41200: Glycerol-3-phosphate ABC transporter, permease protein UgpA [K05814]
SS05631_c41210: Glycerol-3-phosphate ABC transporter, permease protein UgpE [K05815]
SS05631_c41220: Glycerol-3-phosphate ABC transporter, ATP-binding protein UgpC [K05816; EC 7.6.2.10]
SS05631_c01310: Phosphate ABC transporter, periplasmic phosphate-binding protein PstS [K02040]
SS05631_c01320: Phosphate transport system permease protein PstC [K02037]
SS05631_c01330: Phosphate transport system permease protein PstA [K02038]
SS05631_c01340: Phosphate transport ATP-binding protein PstB [K02036; EC 7.3.2.1]
SS05631_b58370: Phosphonate ABC transporter phosphate-binding periplasmic component [K02044]
SS05631_b58380: Phosphonate ABC transporter permease protein phnE2 [K02042]
SS05631_b58390: Phosphonate ABC transporter permease protein phnE1 [K02042]
SS05631_b58360: Phosphonate ABC transporter ATP-binding protein [K02041; EC 7.3.2.2]
SS05631_c28680: Arginine ABC transporter, periplasmic arginine-binding protein ArtI [K10018]
SS05631_c28660: Histidine ABC transporter, permease protein HisM [K10019]
SS05631_c28670: Arginine ABC transporter, permease protein ArtQ [K10020]
SS05631_c28690: Histidine ABC transporter, ATP-binding protein HisP [K10021; EC 7.4.2.1]
SS05631_c12600: Glutamate Aspartate periplasmic binding protein precursor GltI [K09969]
SS05631_c12590: Glutamate Aspartate transport system permease protein GltJ [K09970]
SS05631_c12580: Glutamate Aspartate transport system permease protein GltK [K09971]
SS05631_c12570: ABC-type polar amino acid transport system, ATPase component [K09972; EC 7.4.2.1]
SS05631_c36950: L-Cystine ABC transporter, periplasmic cystine-binding protein [K02424]
SS05631_c36960: Cystine ABC transporter, permease protein [K10009]
SS05631_c36970: Cystine ABC transporter, ATP-binding protein [K10010; EC 7.4.2.1]
SS05631_c22030: High-affinity leucine-specific transport system, periplasmic binding protein LivK [K01999]
SS05631_b64160: Branched-chain amino acid ABC transporter, amino acid-binding protein [K01999]
SS05631_c15960: branched-chain amino acid ABC transporter, periplasmic amino acid-binding protein, putative [K01999]
SS05631_c26240: Branched-chain amino acid ABC transporter, amino acid-binding protein [K01999]
SS05631_b59160: Leucine-, isoleucine-, valine-, threonine-, and alanine-binding protein [K01999]
SS05631_c06430: Branched-chain amino acid ABC transporter, amino acid-binding protein [K01999]
SS05631_c33480: Leucine-, isoleucine-, valine-, threonine-, and alanine-binding protein [K01999]
SS05631_c26870: Branched-chain amino acid ABC transporter, amino acid-binding protein [K01999]
SS05631_b57460: Branched-chain amino acid ABC transporter, amino acid-binding protein [K01999]
SS05631_a42070: Leucine-, isoleucine-, valine-, threonine-, and alanine-binding protein [K01999]
SS05631_a42080: Leucine-, isoleucine-, valine-, threonine-, and alanine-binding protein [K01999]
SS05631_c22040: High-affinity branched-chain amino acid transport system permease protein LivH [K01997]
SS05631_b64170: High-affinity branched-chain amino acid transport system permease protein LivH [K01997]
SS05631_c26290: High-affinity branched-chain amino acid transport system permease protein LivH [K01997]
SS05631_b59150: High-affinity branched-chain amino acid transport system permease protein LivH [K01997]
SS05631_c08980: High-affinity branched-chain amino acid transport system permease protein LivH [K01997]
SS05631_c33510: ABC branched-chain amino acid transporter, permease component [K01997]
SS05631_c26860: High-affinity branched-chain amino acid transport system permease protein LivH [K01997]
SS05631_a42040: High-affinity branched-chain amino acid transport system permease protein LivH [K01997]
SS05631_c26850: Branched-chain amino acid transport system permease protein LivM [K01998]
SS05631_b64180: Branched-chain amino acid transport system permease protein LivM [K01998]
SS05631_c22050: Branched-chain amino acid transport system permease protein LivM [K01998]
SS05631_b59140: Branched-chain amino acid transport system permease protein LivM [K01998]
SS05631_c33520: Branched-chain amino acid transport system permease protein LivM [K01998]
SS05631_a42050: Branched-chain amino acid transport system permease protein LivM [K01998]
SS05631_c26280: Branched-chain amino acid transport system permease protein LivM [K01998]
SS05631_c22060: Branched-chain amino acid transport ATP-binding protein LivG [K01995]
SS05631_b64190: Branched-chain amino acid transport ATP-binding protein LivG [K01995]
SS05631_c26270: Branched-chain amino acid transport ATP-binding protein LivG [K01995]
SS05631_b59130: Branched-chain amino acid transport ATP-binding protein LivG [K01995]
SS05631_c33490: Branched-chain amino acid transport ATP-binding protein LivG [K01995]
SS05631_c26840: Branched-chain amino acid transport ATP-binding protein LivG [K01995]
SS05631_a42030: Branched-chain amino acid transport ATP-binding protein LivG [K01995]
SS05631_c26830: Branched-chain amino acid transport ATP-binding protein LivF [K01996]
SS05631_b64200: Branched-chain amino acid transport ATP-binding protein LivF [K01996]
SS05631_c22070: Branched-chain amino acid transport ATP-binding protein LivF [K01996]
SS05631_b59120: Branched-chain amino acid transport ATP-binding protein LivF [K01996]
SS05631_c33500: Branched-chain amino acid transport ATP-binding protein LivF [K01996]
SS05631_a42090: Branched-chain amino acid transport ATP-binding protein LivF [K01996]
SS05631_c26260: Branched-chain amino acid transport ATP-binding protein LivF [K01996]
SS05631_c27440: Methionine ABC transporter substrate-binding protein [K02073]
SS05631_c27450: Methionine ABC transporter permease protein [K02072]
SS05631_c27460: D-xylose transport ATP-binding protein XylG [K02071]
SS05631_b62390: Urea ABC transporter, urea binding protein [K11959]
SS05631_b62380: Urea ABC transporter, permease protein UrtB [K11960]
SS05631_b62370: Urea ABC transporter, permease protein UrtC [K11961]
SS05631_b62360: Urea ABC transporter, ATPase protein UrtD [K11962]
SS05631_b62350: Urea ABC transporter, ATPase protein UrtE [K11963]
SS05631_b58220: Oligopeptide ABC transporter, periplasmic oligopeptide-binding protein OppA [K15580]
SS05631_b58210: Oligopeptide transport system permease protein OppB [K15581]
SS05631_b58200: Oligopeptide transport system permease protein OppC [K15582]
SS05631_b58190: Oligopeptide transport system permease protein OppB [K10823]
SS05631_c04130: Dipeptide-binding ABC transporter, periplasmic substrate-binding component [K12368]
SS05631_c04140: Dipeptide transport system permease protein DppB [K12369]
SS05631_c04150: Dipeptide transport system permease protein DppC [K12370]
SS05631_c04160: Dipeptide transport ATP-binding protein DppD [K12371]
SS05631_c04170: Dipeptide transport ATP-binding protein DppF [K12372]
SS05631_a45780: ABC transporter, periplasmic substrate-binding protein [K13893]
SS05631_c39130: ABC-type nickel/oligopeptides specific transport system, substrate-binding component [K13893]
SS05631_c39120: Oligopeptide transport system permease protein OppB [K13894]
SS05631_c39110: Oligopeptide transport system permease protein OppC [K13895]
SS05631_c39100: Oligopeptide transport system permease protein OppB [K13896]
SS05631_c19420: Zinc ABC transporter, periplasmic-binding protein ZnuA [K09815]
SS05631_c19400: Zinc ABC transporter, inner membrane permease protein ZnuB [K09816]
SS05631_c19410: Zinc ABC transporter, ATP-binding protein ZnuC [K09817; EC 7.2.2.20]
SS05631_c34710: Manganese ABC transporter, periplasmic-binding protein SitA [K11604]
SS05631_c34730: Manganese ABC transporter, inner membrane permease protein SitC [K11605]
SS05631_c34740: Manganese ABC transporter, inner membrane permease protein SitD [K11606]
SS05631_c34720: Manganese ABC transporter, ATP-binding protein SitB [K11607]
SS05631_c05980: Substrate-specific component BioY of biotin ECF transporter [K03523]
SS05631_c05990: Transmembrane component BioN of energizing module of biotin ECF transporter [K16783]
SS05631_c06000: ATPase component BioM of energizing module of biotin ECF transporter [K16784; EC 7.6.2.-]
SS05631_b61650: Capsular polysaccharide export system inner membrane protein KpsE [K10107]
SS05631_b61630: hypothetical protein [K09688]
SS05631_b61730: hypothetical protein [K09688]
SS05631_b61640: Capsular polysaccharide ABC transporter, ATP-binding protein KpsT [K09689; EC 7.6.2.12]
SS05631_a43110: ABC-type multidrug transport system, permease component [K09694]
SS05631_a48570: ABC-type multidrug transport system, permease component [K09694]
SS05631_a43120: Nodulation ABC transporter, NodI [K09695]
SS05631_c10380: Lipoprotein releasing system transmembrane protein LolC [K09808]
SS05631_c10390: Lipoprotein releasing system ATP-binding protein LolD [K09810; EC 7.6.2.-]
SS05631_c36500: Cytochrome c-type biogenesis protein CcmD, interacts with CcmCE [K02196]
SS05631_c36490: Cytochrome c-type biogenesis protein CcmC, putative heme lyase for CcmE [K02195]
SS05631_c36480: ABC transporter involved in cytochrome c biogenesis, CcmB subunit [K02194]
SS05631_c36470: ABC transporter involved in cytochrome c biogenesis, ATPase component CcmA [K02193; EC 7.6.2.5]
SS05631_c08840: putative permease [K07091]
SS05631_c08830: Permease, YjgP/YjgQ family [K11720]
SS05631_c00190: Lipopolysaccharide ABC transporter, ATP-binding protein LptB [K06861; EC 7.5.2.5]
SS05631_c30670: Cell division protein FtsX [K09811]
SS05631_c30660: Cell division transporter, ATP-binding protein FtsE [K09812]
SS05631_b58240: hypothetical protein [K11085; EC 7.5.2.6]
SS05631_c39180: Lipid A export ATP-binding/permease protein MsbA [K11085; EC 7.5.2.6]
SS05631_c08530: ABC transporter HlyB/MsbA family [K24821]
SS05631_c18310: ATP-binding protein of ABC transporter [K18893]
SS05631_c18320: Lipid A export ATP-binding/permease protein MsbA [K18893]
SS05631_b61600: hypothetical protein [K12536]
SS05631_c28110: hypothetical protein [K12536]
SS05631_c21390: Macrolide export ATP-binding/permease protein MacB [K05685; EC 7.6.2.-]
SS05631_b55650: ABC TRANSPORTER ATP-BINDING protein [K02471]

This pathway is ABC transporters - Sinorhizobium sp. CCBAU 05631.
KEGG pathway sino02010
Class: Environmental Information Processing > Membrane transport

The ATP-binding cassette (ABC) transporters form one of the largest known protein families, and are widespread in bacteria, archaea, and eukaryotes. They couple ATP hydrolysis to active transport of a wide variety of substrates such as ions, sugars, lipids, sterols, peptides, proteins, and drugs. The structure of a prokaryotic ABC transporter usually consists of three components; typically two integral membrane proteins each having six transmembrane segments, two peripheral proteins that bind and hydrolyze ATP, and a periplasmic (or lipoprotein) substrate-binding protein. Many of the genes for the three components form operons as in fact observed in many bacterial and archaeal genomes. On the other hand, in a typical eukaryotic ABC transporter, the membrane spanning protein and the ATP-binding protein are fused, forming a multi-domain protein with the membrane-spanning domain (MSD) and the nucleotide-binding domain (NBD).
